# Protein translocation > chloroplast > thylakoid membrane SRP insertion system > membrane insertase (ALB3/ALB4)

Organism: Solanum tuberosum
Source: MapMan bin assignment (PLAZA 5.0)

Genes assigned to this bin (2):
- LOC102597369 (ALBINO3-like protein 1, chloroplastic)
- LOC102595772 (inner membrane protein PPF-1, chloroplastic)

Identifier: 23.1.7.5
Parent bin: Protein translocation > chloroplast > thylakoid membrane SRP insertion system
